phaeogem Pleurocladia lacustris: homocysteine and cysteine interconversion
Organism: Pleurocladia lacustris
4 reactions and 11 genes.

- L-cystathionine + H2O => L-homocysteine + pyruvate + ammonium in the cytosol. Beta-cystathionase, encoded by (P_lacustris_contig828_14823_1) or (P_lacustris_contig1498_3349_1) or (P_lacustris_contig134_2388_1) or (P_lacustris_contig404_10070_1) or (P_lacustris_contig280_8220_1) or (P_lacustris_contig162_4009_1).
- L-serine + L-homocysteine <=> L-cystathionine + H2O in the cytosol. CYSTATHIONINE-BETA-SYNTHASE-RXN, encoded by (P_lacustris_contig1475_3240_1) or (P_lacustris_contig192_5360_1 and P_lacustris_contig192_5362_1).
- O-succinyl-L-homoserine + L-cysteine <=> L-cystathionine + succinate + H+ in the cytosol. cystathionine gamma-synthase, encoded by (P_lacustris_contig1498_3349_1) or (P_lacustris_contig404_10070_1) or (P_lacustris_contig1896_5239_1).
- L-cystathionine + H2O => L-cysteine + 2-oxobutanoate + ammonium in the cytosol. cystathionine gamma-lyase, encoded by (P_lacustris_contig1896_5239_1) or (P_lacustris_contig1366_2589_1) or (P_lacustris_contig1498_3349_1) or (P_lacustris_contig404_10070_1).

Genes: P_lacustris_contig828_14823_1, P_lacustris_contig1498_3349_1, P_lacustris_contig134_2388_1, P_lacustris_contig404_10070_1, P_lacustris_contig280_8220_1, P_lacustris_contig162_4009_1, P_lacustris_contig1475_3240_1, P_lacustris_contig192_5360_1, P_lacustris_contig192_5362_1, P_lacustris_contig1896_5239_1, P_lacustris_contig1366_2589_1